# Butanoate metabolism - Pseudoalteromonas arctica
KEGG pathway part00650
Organism: Pseudoalteromonas arctica (Prokaryotes > Bacteria > other Gammaproteobacteria > Pseudoalteromonas)
Projected from a reference pathway through KEGG orthologs, so not all of it need apply to this organism.
Class: Metabolism > Carbohydrate metabolism

Reactions:
* Acetyl-CoA <=> Acetoacetyl-CoA. 2 Acetyl-CoA <=> CoA + Acetoacetyl-CoA (R00238, EC 2.3.1.9). Catalysed by acetyl-CoA C-acetyltransferase: atoB (PARC_a1996), atoB (PARC_a2102).
* (S)-3-Hydroxy-3-methylglutaryl-CoA => Acetoacetate + Acetyl-CoA. (S)-3-Hydroxy-3-methylglutaryl-CoA <=> Acetyl-CoA + Acetoacetate (R01360, EC 4.1.3.4). Catalysed by hydroxymethylglutaryl-CoA lyase: hmgL (PARC_a2108).
* Succinate semialdehyde => Succinate. Succinate semialdehyde + NAD+ + H2O <=> Succinate + NADH + H+ (R00713, EC 1.2.1.16). Catalysed by succinate-semialdehyde dehydrogenase / glutarate-semialdehyde dehydrogenase: gabD (PARC_a0539), gabD (PARC_a0856).
* Succinate semialdehyde => Succinate. Succinate semialdehyde + NADP+ + H2O <=> Succinate + NADPH + H+ (R00714, EC 1.2.1.16, 1.2.1.79). Catalysed by succinate-semialdehyde dehydrogenase / glutarate-semialdehyde dehydrogenase: gabD.
* Acetoacetate <=> Acetoacetyl-CoA. Succinyl-CoA + Acetoacetate <=> Succinate + Acetoacetyl-CoA (R00410, EC 2.8.3.5). Catalysed by 3-oxoacid CoA-transferase subunit A: scoA (PARC_a2109); 3-oxoacid CoA-transferase subunit B: scoB (PARC_a2110).
* Succinate <=> Fumarate. Quinone + Succinate <=> Hydroquinone + Fumarate (R02164, EC 1.3.5.1). Catalysed by succinate dehydrogenase flavoprotein subunit: sdhA (PARC_a1868); succinate dehydrogenase iron-sulfur subunit: sdhB (PARC_a1869); succinate dehydrogenase cytochrome b subunit: sdhC (PARC_a1866); succinate dehydrogenase membrane anchor subunit: sdhD (PARC_a1867).
* Pyruvate => (S)-2-Acetolactate. (S)-2-Acetolactate + CO2 <=> 2 Pyruvate (R00226, EC 2.2.1.6). Catalysed by acetolactate synthase I/II/III large subunit: ilvB (PARC_a0363), ilvB (PARC_b0715); acetolactate synthase I/III small subunit: ilvH (PARC_b0714); acetolactate synthase II small subunit: ilvM (PARC_a0364).
* (R)-Acetoin <=> (R,R)-Butane-2,3-diol. (R,R)-Butane-2,3-diol + NAD+ <=> (R)-Acetoin + NADH + H+ (R02946, EC 1.1.1.4). Catalysed by (R,R)-butanediol dehydrogenase / meso-butanediol dehydrogenase / diacetyl reductase: PARC_a2148.
* Diacetyl => (R)-Acetoin. (R)-Acetoin + NAD+ <=> Diacetyl + NADH + H+ (R02855, EC 1.1.1.303). Catalysed by (R,R)-butanediol dehydrogenase / meso-butanediol dehydrogenase / diacetyl reductase: PARC_a2148.
* Crotonoyl-CoA => Butanoyl-CoA. Butanoyl-CoA + NAD+ <=> Crotonoyl-CoA + NADH + H+ (R01171, EC 1.3.1.44). Catalysed by enoyl-[acyl-carrier protein] reductase / trans-2-enoyl-CoA reductase (NAD+): fabV (PARC_a2990).
* Crotonoyl-CoA <=> (S)-3-Hydroxybutanoyl-CoA. (S)-3-Hydroxybutanoyl-CoA <=> Crotonoyl-CoA + H2O (R03026, EC 4.2.1.17). Catalysed by 3-hydroxyacyl-CoA dehydrogenase / enoyl-CoA hydratase / 3-hydroxybutyryl-CoA epimerase: fadJ (PARC_a2786); 3-hydroxyacyl-CoA dehydrogenase / enoyl-CoA hydratase / 3-hydroxybutyryl-CoA epimerase / enoyl-CoA isomerase: fadB (PARC_a0014).
* (S)-3-Hydroxybutanoyl-CoA <=> Acetoacetyl-CoA. (S)-3-Hydroxybutanoyl-CoA + NAD+ <=> Acetoacetyl-CoA + NADH + H+ (R01975, EC 1.1.1.35). Catalysed by 3-hydroxyacyl-CoA dehydrogenase / enoyl-CoA hydratase / 3-hydroxybutyryl-CoA epimerase: fadJ; 3-hydroxyacyl-CoA dehydrogenase / enoyl-CoA hydratase / 3-hydroxybutyryl-CoA epimerase / enoyl-CoA isomerase: fadB.
* (S)-3-Hydroxybutanoyl-CoA <=> (R)-3-Hydroxybutanoyl-CoA (R03276, EC 5.1.2.3). Catalysed by 3-hydroxyacyl-CoA dehydrogenase / enoyl-CoA hydratase / 3-hydroxybutyryl-CoA epimerase: fadJ; 3-hydroxyacyl-CoA dehydrogenase / enoyl-CoA hydratase / 3-hydroxybutyryl-CoA epimerase / enoyl-CoA isomerase: fadB.
* Glutaconyl-1-CoA => Crotonoyl-CoA. Glutaconyl-1-CoA <=> Crotonoyl-CoA + CO2 (R03028, EC 1.3.8.6, 7.2.4.5). Catalysed by carboxybiotin decarboxylase: oadB (PARC_a3300).
* Succinyl-CoA <=> Succinate. Succinyl-CoA + Acetate <=> Acetyl-CoA + Succinate (R10343, EC 2.8.3.18). Catalysed by succinyl-CoA:acetate CoA-transferase: aarC (PARC_a1272).
* meso-2,3-Butanediol <=> (S)-Acetoin. meso-2,3-Butanediol + NAD+ <=> (S)-Acetoin + NADH + H+ (R10504, EC 1.1.1.-). Catalysed by (R,R)-butanediol dehydrogenase / meso-butanediol dehydrogenase / diacetyl reductase: PARC_a2148.
